Pathway: Proteasome - Methanosarcina siciliae C2J
KEGG pathway msj03050
Organism: Methanosarcina siciliae C2J (Prokaryotes > Archaea > Methanobacteriota > Methanosarcina)
Genes are placed on KEGG's reference pathway by orthology. The organism may not use every step.
Class: Genetic Information Processing > Folding, sorting and degradation

Genes:
MSSAC_3816: Proteasome-activating AAA-ATPase (PAN), archaeal [K03420]
MSSAC_3943: Proteasome-activating AAA-ATPase (PAN), archaeal [K03420]
MSSAC_3011: Proteasome subunit alpha, archaeal [K03432; EC 3.4.25.1]
MSSAC_3609: Proteasome subunit beta, archaeal [K03433; EC 3.4.25.1]
